D-ribose degradation in Stenotrophomonas tumulicola

Class: Carbohydrate metabolism. Proteins placed by automatic annotation (unreviewed entries).

Sub-pathway: D-ribose 5-phosphate from beta-D-ribopyranose
Step 2 of 2: ribokinase (EC 2.7.1.15). Genes: rbsK (H4O11_00125, A0A7W3FIK8), rbsK (H4O11_13750, A0A7W3FNN3)
  D-ribose + ATP = D-ribose 5-phosphate + ADP + H(+) [RHEA:13697]
